Lipid IV(A) biosynthesis in Pandoraea bronchicola

Class: Glycolipid biosynthesis. Proteins placed by automatic annotation (unreviewed entries).

Sub-pathway: lipid IV(A) from (3R)-3-hydroxytetradecanoyl-[acyl-carrier-protein] and UDP-N-acetyl-alpha-D-glucosamine
Step 1 of 6: acyl-[acyl-carrier-protein]--UDP-N-acetylglucosamine O-acyltransferase (EC 2.3.1.129). Genes: lpxA (PBR20603_03583, A0A5E5BTH0)
  a (3R)-hydroxyacyl-[ACP] + UDP-N-acetyl-alpha-D-glucosamine = a UDP-3-O-[(3R)-3-hydroxyacyl]-N-acetyl-alpha-D-glucosamine + holo-[ACP] [RHEA:67812]
Step 2 of 6: UDP-3-O-acyl-N-acetylglucosamine deacetylase (EC 3.5.1.108). Genes: lpxC (PBR20603_03665, A0A5E5BZB0)
  a UDP-3-O-[(3R)-3-hydroxyacyl]-N-acetyl-alpha-D-glucosamine + H2O = a UDP-3-O-[(3R)-3-hydroxyacyl]-alpha-D-glucosamine + acetate [RHEA:67816]
Step 4 of 6: UDP-2,3-diacylglucosamine diphosphatase (EC 3.6.1.54). Genes: lpxH (PBR20603_01879, A0A5E5BRC7)
  UDP-2-N,3-O-bis[(3R)-3-hydroxytetradecanoyl]-alpha-D-glucosamine + H2O = 2-N,3-O-bis[(3R)-3-hydroxytetradecanoyl]-alpha-D-glucosaminyl 1-phosphate + UMP + 2 H(+) [RHEA:25213]
Step 6 of 6: tetraacyldisaccharide 4'-kinase (EC 2.7.1.130). Genes: lpxK (PBR20603_02481, A0A5E5BTD0)
  a lipid A disaccharide + ATP = a lipid IVA + ADP + H(+) [RHEA:67840]
